L-methionine biosynthesis via de novo pathway in Flavobacterium beibuense

Class: Amino-acid biosynthesis. Proteins placed by automatic annotation (unreviewed entries).

Sub-pathway: L-homoserine from L-aspartate
Step 1 of 3: aspartate kinase (EC 2.7.2.4). Genes: NU09_3088 (A0A444W646)
  L-aspartate + ATP = 4-phospho-L-aspartate + ADP [RHEA:23776]
Step 2 of 3: aspartate-semialdehyde dehydrogenase (EC 1.2.1.11). Genes: asd (NU09_2984, A0A444W6X1)
  L-aspartate 4-semialdehyde + phosphate + NADP(+) = 4-phospho-L-aspartate + NADPH + H(+) [RHEA:24284]

Sub-pathway: L-methionine from L-homocysteine (MetH route)
Step 1 of 1: methionine synthase (EC 2.1.1.13). Genes: NU09_1766 (A0A444WC81)
  (6S)-5-methyl-5,6,7,8-tetrahydrofolate + L-homocysteine = (6S)-5,6,7,8-tetrahydrofolate + L-methionine [RHEA:11172]

Not placed at a step:
Other members. Genes: NU09_1961 (A0A444WAJ7)
